Propanoate metabolism - Bartonella krasnovii OE 1-1
KEGG pathway barn00640
Organism: Bartonella krasnovii OE 1-1 (Prokaryotes > Bacteria > Alphaproteobacteria > Bartonella)
The steps and any description are KEGG's general ones. This genome's genes are matched to them by orthology.
Class: Metabolism > Carbohydrate metabolism

## Reactions
Propanoyl-CoA <=> Propionyladenylate. Propionyladenylate + CoA <=> AMP + Propanoyl-CoA (R00926, EC 6.2.1.1). Catalysed by acetyl-CoA synthetase: acs (D1092_07945).
Propionyladenylate <=> Propanoate. ATP + Propanoate <=> Diphosphate + Propionyladenylate (R01354, EC 6.2.1.1). Catalysed by acetyl-CoA synthetase: acs.
Enzyme N6-(dihydrolipoyl)lysine => Enzyme N6-(lipoyl)lysine. Enzyme N6-(dihydrolipoyl)lysine + NAD+ <=> Enzyme N6-(lipoyl)lysine + NADH + H+ (R07618, EC 1.8.1.4). Catalysed by dihydrolipoyl dehydrogenase: D1092_08595, lpdA (D1092_02350).
Acetyl-CoA => Malonyl-CoA. ATP + Acetyl-CoA + HCO3- <=> ADP + Orthophosphate + Malonyl-CoA (R00742, EC 6.4.1.2). Catalysed by acetyl-CoA carboxylase, biotin carboxylase subunit: accC (D1092_04460); acetyl-CoA carboxylase carboxyl transferase subunit alpha: D1092_08520; acetyl-CoA carboxylase carboxyl transferase subunit beta: D1092_08850; acetyl-CoA carboxylase biotin carboxyl carrier protein: D1092_04455.
Succinate <=> Succinyl-CoA. ATP + Succinate + CoA <=> ADP + Orthophosphate + Succinyl-CoA (R00405, EC 6.2.1.5). Catalysed by succinyl-CoA synthetase alpha subunit: sucD (D1092_08610); succinyl-CoA synthetase beta subunit: sucC (D1092_08615).
